Aromatic Compounds Degradation, B Ketoadipate pathway in Zhouia amylolytica CGMCC 1 6114
Subsystem of EMBL GEMs Zhouia amylolytica CGMCC 1 6114, a genome-scale metabolic model of Zhouia amylolytica CGMCC 1 6114. It holds 4 reactions and 1 gene.
The model file names no subsystems; reactions are grouped by the subsystem or pathway that their identifiers have in BiGG, VMH, KEGG or MetaCyc, so a group may be only a fragment of its pathway.

reaction | equation | compartment | EC | gene rule | PMID
DHSKDH: Dehydroshikimate dehydratase | 3-Dehydroshikimate => H2O + 3,4-Dihydroxybenzoate | cytosol | 4.2.1.118 | - | -
PCADYOX: Protocatechuate 3 4 dioxygenase | O2 + 3,4-Dihydroxybenzoate => 2 H+ + Cis,cis-Butadiene-1,2,4-tricarboxylate | cytosol | 1.13.11.3 | - | -
MUCCY_kt: MUCCY kt | H+ + Cis,cis-Butadiene-1,2,4-tricarboxylate => 4-Carboxymuconolactone | cytosol | 5.5.1.2 | - | -
OXOAEL: 3-oxoadipate enol-lactone hydrolase | H2O + 5-Oxo-4,5-dihydrofuran-2-acetate => H+ + 3-Oxoadipate | cytosol | 3.1.1.24 | WP_074976513.1 | -